A KEGG organism pathway
Organism: Diaphorobacter aerolatus (Prokaryotes > Bacteria > Betaproteobacteria > Diaphorobacter)
Genes are placed on KEGG's reference pathway by orthology. The organism may not use every step.

## Reactions
- Geranylgeranyl diphosphate => Prephytoene diphosphate. 2 Geranylgeranyl diphosphate <=> Diphosphate + Prephytoene diphosphate (R02065, EC 2.5.1.32). Catalysed by 15-cis-phytoene synthase: hpnD (H9K75_19350).
- Prephytoene diphosphate => 15-cis-Phytoene. Prephytoene diphosphate <=> Diphosphate + 15-cis-Phytoene (R04218, EC 2.5.1.32). Catalysed by 15-cis-phytoene synthase: hpnD.
- Prephytoene diphosphate => 15-cis-Phytoene. Prephytoene diphosphate <=> all-trans-Phytoene + Diphosphate (R07270, EC 2.5.1.32). Catalysed by 15-cis-phytoene synthase: hpnD.

This pathway is Carotenoid biosynthesis - Diaphorobacter aerolatus.
KEGG pathway daer00906
Class: Metabolism > Metabolism of terpenoids and polyketides
